A KEGG organism pathway
Organism: Mycobacterium lepraemurium (Prokaryotes > Bacteria > Actinomycetota > Mycobacterium)
Projected from a reference pathway through KEGG orthologs, so not all of it need apply to this organism.

[Reactions]
- UDP-glucose <=> UDP-glucuronate. UDP-glucose + H2O + 2 NAD+ <=> UDP-glucuronate + 2 NADH + 2 H+ (R00286, EC 1.1.1.22). Catalysed by UDPglucose 6-dehydrogenase: MLM_3985.
- Xylitol <=> D-Xylulose. Xylitol + NAD+ <=> D-Xylulose + NADH + H+ (R01896, EC 1.1.1.14). Catalysed by L-iditol 2-dehydrogenase: MLM_0354, MLM_3333.
- D-Glucose 1-phosphate => UDP-glucose. UTP + D-Glucose 1-phosphate <=> Diphosphate + UDP-glucose (R00289, EC 2.7.7.9). Catalysed by UTP--glucose-1-phosphate uridylyltransferase: MLM_1056.
- D-Ribulose 5-phosphate <=> D-Xylulose 5-phosphate (R01529, EC 5.1.3.1). Catalysed by ribulose-phosphate 3-epimerase: MLM_1716.
- D-Ribulose 1-phosphate <=> Glycerone phosphate + Glycolaldehyde (R12696, EC 4.1.2.17). Catalysed by L-fuculose-phosphate aldolase: MLM_1647.

This pathway is Pentose and glucuronate interconversions - Mycobacterium lepraemurium.
KEGG pathway mlp00040
Class: Metabolism > Carbohydrate metabolism
